Organism: Rattus norvegicus (translated from human by orthology)

Regulation collected from pathway and interaction resources:
- A6HUT8 activates [this gene product] [SIGNOR; PMID 19786495]
- Signalling regulators without a cited paper, each acts on [this gene product]: Atr [iPTMnet]
- A6HC66 regulates transcription of [this gene product] [HTRIdb; PMID 19828020]
- Binding partners, no direction known: A0A8I5ZY85 [HPRD, SPIKE; PMID 11782456, 16713569]; Snip1 [HPRD, SPIKE; PMID 15231748]; Ywhab [DOMINO, HPRD, SPIKE; PMID 15324660]; Ywhag [DOMINO, HINT, HPRD, SPIKE; PMID 15324660, 17353931, 17145710]

Target: Son
Identifier: F1MAQ7